Organism: Desulfofundulus salinus. Proteins placed by automatic annotation (unreviewed entries).

Sub-pathway: spermidine from putrescine
Step 1 of 1: spermidine synthase (EC 2.5.1.16). Genes: speE (D7024_11305, A0A494WVI4)
  S-adenosyl 3-(methylsulfanyl)propylamine + putrescine = S-methyl-5'-thioadenosine + spermidine + H(+) [RHEA:12721]

Pathway: spermidine biosynthesis (amine and polyamine biosynthesis) in Desulfofundulus salinus.
